Chorismate biosynthesis in Jiangella ureilytica

Class: Metabolic intermediate biosynthesis. Proteins placed by automatic annotation (unreviewed entries).

Sub-pathway: chorismate from D-erythrose 4-phosphate and phosphoenolpyruvate
Step 1 of 7: 3-deoxy-7-phosphoheptulonate synthase (EC 2.5.1.54). Genes: E1212_22100 (A0A4R4RI47), E1212_21315 (A0A4V2XW96)
  D-erythrose 4-phosphate + phosphoenolpyruvate + H2O = 7-phospho-2-dehydro-3-deoxy-D-arabino-heptonate + phosphate [RHEA:14717]
Step 2 of 7: 3-dehydroquinate synthase (EC 4.2.3.4). Genes: aroB (E1212_17655, A0A4R4RLV5)
  7-phospho-2-dehydro-3-deoxy-D-arabino-heptonate = 3-dehydroquinate + phosphate [RHEA:21968]
Step 3 of 7: 3-dehydroquinate dehydratase (EC 4.2.1.10). Genes: aroQ (E1212_17670, A0A4V2XWK3)
  3-dehydroquinate = 3-dehydroshikimate + H2O [RHEA:21096]
Step 5 of 7: shikimate kinase (EC 2.7.1.71). Genes: aroK (E1212_17650, A0A4R4RJ68)
  shikimate + ATP = 3-phosphoshikimate + ADP + H(+) [RHEA:13121]
Step 6 of 7: 3-phosphoshikimate 1-carboxyvinyltransferase (EC 2.5.1.19). Genes: aroA (E1212_24585, A0A4R4RDD6)
  3-phosphoshikimate + phosphoenolpyruvate = 5-O-(1-carboxyvinyl)-3-phosphoshikimate + phosphate [RHEA:21256]
Step 7 of 7: chorismate synthase (EC 4.2.3.5). Genes: aroC (E1212_17645, A0A4R4RJI6)
  5-O-(1-carboxyvinyl)-3-phosphoshikimate = chorismate + phosphate [RHEA:21020]
